TCA cycle II (plants and fungi)

Organism: Spirodela polyrhiza
Source: SpirodelaCyc enzyme list, placed on PMN pathways by enzyme name (computationally predicted pathway/genome database)

Identifier: PWY-5690
Synonyms: TCA cycle -- aerobic respiration; tricarboxylic acid cycle; citric acid cycle; Szent-Gyorgyi-Krebs cycle; Krebs cycle
Pathway class: TCA cycle
Part of: superpathway of cytosolic glycolysis (plants), pyruvate dehydrogenase and TCA cycle
Evidence in the reference record: computational

Summary (from the reference record of this pathway):
One of the main differences between the eukaryotic TCA cycle (described in this pathway) and the prokaryotic TCA cycle I (prokaryotic) is that the later contains an alternative route between (S)-malate and oxaloacetate, catalyzed by the enzyme malate:quinone oxidoreductase (EC 1.1.99.16). That enzyme is found in some bacteria, but is absence from most eukaryotes, in which the reaction is catalyzed only by the mitochondrial malate dehydrogenase (EC 1.1.1.37). Another difference concerns the enzyme isocitrate dehydrogenase. Prokaryotes possess only an isocitrate dehydrogenase (NADP-dependent) form, which supports both respiration via the TCA cycle and glutamate biosynthesis for anabolic reactions. Eukaryotes, on the other hand, have two types of the enzyme - NADP-dependent forms (EC 1.1.1.42) and NAD-dependent forms (EC 1.1.1.41). It has been shown that the NADP-dependent enzymes are involved primarily in glutamate biosynthesis, while the NAD-dependent enzymes are involved in respiration [PMID 2198251].

Reaction steps:
1. fumarate + H2O <=> (S)-malate (EC 4.2.1.2; FUMHYDR-RXN)
   enzyme: fumarase C, encoded by SPIPO3G0029500
   follows step 9
2. (S)-malate + NAD+ <=> oxaloacetate + NADH + H+ (EC 1.1.1.37; MALATE-DEH-RXN)
   enzyme: malate dehydrogenase, encoded by SPIPO14G0023600, SPIPO16G0053000, SPIPO24G0003200, SPIPO5G0057800, SPIPO2G0037500, SPIPO8G0040800, SPIPO21G0034900, SPIPO11G0064500, SPIPO17G0044800, SPIPO26G0020000, SPIPO26G0020300
3. acetyl-CoA + H2O + oxaloacetate => citrate + coenzyme A + H+ (EC 2.3.3.3, 2.3.3.16, 2.3.3.1; CITSYN-RXN)
   enzyme: citrate synthase, encoded by SPIPO14G0029700, SPIPO5G0015300
4. citrate <=> cis-aconitate + H2O (EC 4.2.1.3; ACONITATEDEHYDR-RXN)
   enzyme: aconitase, encoded by SPIPO14G0049300, SPIPO11G0040400, SPIPO17G0027400
5. cis-aconitate + H2O <=> D-threo-isocitrate (EC 4.2.1.3; ACONITATEHYDR-RXN)
   enzyme: aconitase, encoded by SPIPO14G0049300, SPIPO11G0040400, SPIPO17G0027400
6. NAD+ + D-threo-isocitrate => 2-oxoglutarate + NADH + CO2 (EC 1.1.1.286, 1.1.1.41; ISOCITRATE-DEHYDROGENASE-NAD+-RXN)
   enzyme: isocitrate dehydrogenase, encoded by SPIPO14G0022900, SPIPO0G0159600, SPIPO18G0011900, SPIPO13G0009600, SPIPO19G0016500, SPIPO6G0021000, SPIPO9G0041500
7. 2-oxoglutarate + coenzyme A + NAD+ => succinyl-CoA + CO2 + NADH (EC 1.2.1.105; 2OXOGLUTARATEDEH-RXN)
   no enzyme is linked to this step in the database
8. succinyl-CoA + ADP + phosphate <=> succinate + coenzyme A + ATP (EC 6.2.1.5; SUCCCOASYN-RXN)
   enzyme: succinyl-CoA synthetase, encoded by SPIPO1G0005900, SPIPO1G0045100
9. an electron-transfer quinone + succinate [in] <=> an electron-transfer quinol + fumarate [in] (EC 1.3.5.1; RXN-14971; location: inner membrane (sensu Gram-negative Bacteria))
   enzyme: succinate dehydrogenase, encoded by SPIPO0G0041500, SPIPO5G0067100, SPIPO2G0104200, SPIPO3G0102100, SPIPO7G0064200, SPIPO15G0010500

Genes (32): SPIPO3G0029500, SPIPO14G0023600, SPIPO16G0053000, SPIPO24G0003200, SPIPO5G0057800, SPIPO2G0037500, SPIPO8G0040800, SPIPO21G0034900, SPIPO11G0064500, SPIPO17G0044800, SPIPO26G0020000, SPIPO26G0020300, SPIPO14G0029700, SPIPO5G0015300, SPIPO14G0049300, SPIPO11G0040400, SPIPO17G0027400, SPIPO14G0022900, SPIPO0G0159600, SPIPO18G0011900, SPIPO13G0009600, SPIPO19G0016500, SPIPO6G0021000, SPIPO9G0041500, SPIPO1G0005900, SPIPO1G0045100, SPIPO0G0041500, SPIPO5G0067100, SPIPO2G0104200, SPIPO3G0102100, SPIPO7G0064200, SPIPO15G0010500
